Organism: Homo sapiens

Components:
- ERN1 (Serine/threonine-protein kinase/endoribonuclease IRE1, UniProt O75460)
- SLC6A1 (Sodium- and chloride-dependent GABA transporter 1, UniProt P30531)
- NT5C3A (Cytosolic 5'-nucleotidase 3A, UniProt Q9H0P0)

hu.MAP: huMAP3_12036.1
Evidence: machine learning method evidence used in automatic assertion (ECO:0008004)

Complex: Predicted complex ERN1-NT5C3A-SLC6A1
Complex Portal accession: CPX-22334